A KEGG organism pathway
Organism: Horticoccus luteus (Prokaryotes > Bacteria > Verrucomicrobiota > Horticoccus)
Genes are placed on KEGG's reference pathway by orthology. The organism may not use every step.

Genes
  rpoB (K0B96_03660): DNA-directed RNA polymerase subunit beta [K03043; EC 2.7.7.6]
  rpoC (K0B96_03665): DNA-directed RNA polymerase subunit beta' [K03046; EC 2.7.7.6]
  K0B96_03815: DNA-directed RNA polymerase subunit alpha [K03040; EC 2.7.7.6]
  K0B96_05905: DNA-directed RNA polymerase subunit omega [K03060; EC 2.7.7.6]
  K0B96_13590: DNA-directed RNA polymerase subunit omega [K03060; EC 2.7.7.6]

The pathway described above: RNA polymerase - Horticoccus luteus
KEGG pathway ole03020
Class: Genetic Information Processing > Transcription
